Organism: Bos taurus
EC: 2.6.1.2
Copies in the complex: 2

Reactions catalysed
L-Alanine + Oxoglutaric acid <=> L-Glutamic acid + Pyruvic acid

Function
Catalyzes the reversible transamination between alanine and 2-oxoglutarate to form pyruvate and glutamate. Participates in cellular nitrogen metabolism and also in liver gluconeogenesis starting with precursors transported from skeletal muscles (By similarity).

Enzyme or complex: Alanine aminotransferase 2 (Alanine aminotransferase 1, GPT, UniProt A4IFH5)